Clusters of the STRING functional association network
Organism: Martinezella rhizogenes

Benzoate degradation, and Toluene degradation: AQS60880.1, AQS60881.1, AQS60882.1, AQS60883.1, AQS60884.1, AQS60885.1, AQS60886.1, AQS63102.1, AQS63316.1, pcaF, AQS63647.1, AQS63648.1, AQS63649.1, pobA, PcaQ, PcaD, PcaC, pcaH, PcaG, AQS63657.1
Benzoate degradation: pcaF, AQS63647.1, AQS63648.1, AQS63649.1, pobA, PcaQ, PcaD, PcaC, pcaH, PcaG, AQS63657.1
Protocatechuate 3,4-dioxygenase activity, and 3,4-dihydroxybenzoate catabolic process: PcaD, PcaC, pcaH, PcaG, AQS63657.1
Mixed, incl. Toluene degradation, and Amidohydrolase: AQS60881.1, AQS60882.1, AQS60883.1, AQS60884.1, AQS60885.1, AQS60886.1, AQS63316.1
Mixed, incl. L28p-like, and Zinc-binding ribosomal protein: rpmG, rpmH, rpsT, rpsU, rpmB
Helix_turn_helix multiple antibiotic resistance protein: AQS63069.1, AQS61051.1, AQS61052.1, AQS62186.1, AQS63022.1
Mixed, incl. Methylglyoxal catabolic process to lactate, and MaoC like domain: AQS60999.1, AQS61134.1, AQS61135.1, AQS61159.1, AQS61160.1, AQS61161.1, AQS61248.1, AQS61250.1, ettA, AQS61253.1, AQS62589.1, AQS63317.1, AQS63318.1, B0909_19305
Mixed, incl. MaoC like domain, and Methylglyoxal catabolic process to lactate: AQS60999.1, AQS61134.1, AQS61135.1, AQS61159.1, AQS61160.1, AQS61161.1, B0909_19305
Oxidative phosphorylation, and Cytochrome c: petA, AQS61156.1, AQS61157.1, AQS61251.1, AQS61294.1, AQS61629.1, AQS61894.1, B0909_06975, AQS63224.1, AQS63226.1, NuoN, AQS62024.1, AQS62025.1, nuoK, AQS62027.1, nuoI, nuoH, AQS62030.1, nuoF, AQS62032.1, AQS62033.1, nuoD, AQS62035.1, nuoC, nuoB, nuoA, AQS62059.1, AQS62372.1, AQS62450.1, AQS62462.1, AQS62464.1, AQS62465.1, ctaB, ctaD, CoxB, AQS62864.1, AQS62989.1, CyoA, cyoB, cyoC, CyoD, AQS62993.1, AQS63029.1, AQS65221.1, AQS64134.1
Mixed, incl. Oxidoreductase activity, acting on a heme group of donors, and Cytochrome c: petA, AQS61156.1, AQS61157.1, AQS62059.1, AQS62372.1, AQS62450.1, AQS62462.1, AQS62464.1, AQS62465.1, ctaB, ctaD, CoxB, AQS62989.1, CyoA, cyoB, cyoC, CyoD, AQS62993.1, AQS63029.1, AQS65221.1, AQS64134.1
Mixed, incl. Cytochrome c, and Copper: petA, AQS61156.1, AQS61157.1, AQS62059.1, AQS62372.1, AQS62450.1, AQS62462.1, AQS62464.1, AQS62465.1, ctaB, ctaD, CoxB, AQS63029.1, AQS65221.1, AQS64134.1
Mixed, incl. Ubiquinol-cytochrome-c reductase activity, and Copper: petA, AQS61156.1, AQS61157.1, AQS62450.1, AQS62464.1, ctaD, CoxB
Cytochrome bo3 ubiquinol oxidase activity, and SURF1 family: CyoA, cyoB, cyoC, CyoD, AQS62993.1
Quinone, and NADH:quinone oxidoreductase/Mrp antiporter, membrane subunit: AQS61251.1, AQS61629.1, NuoN, AQS62024.1, AQS62025.1, nuoK, AQS62027.1, nuoI, nuoH, AQS62030.1, nuoF, AQS62032.1, AQS62033.1, nuoD, AQS62035.1, nuoC, nuoB, nuoA, AQS62864.1
Quinone: NuoN, AQS62024.1, AQS62025.1, nuoK, AQS62027.1, nuoI, nuoH, AQS62030.1, nuoF, nuoD, nuoC, nuoB, nuoA
NADH:quinone oxidoreductase/Mrp antiporter, membrane subunit, and Quinone: AQS62024.1, AQS62025.1, nuoK, AQS62027.1, nuoI, nuoH
Cation:cation antiporter activity, and Na+/H+ ion antiporter subunit: AQS62339.1, AQS62340.1, AQS62341.1, AQS62342.1, AQS62343.1, AQS62344.1, AQS62345.1, AQS62711.1, AQS62712.1, AQS62713.1, AQS63333.1, AQS62714.1, AQS62715.1
Sodium:proton antiporter activity, and Na+/H+ ion antiporter subunit: AQS62340.1, AQS62341.1, AQS62342.1, AQS62343.1, AQS62345.1
Proton-conducting membrane transporter, and Na+/H+ ion antiporter subunit: AQS62711.1, AQS62712.1, AQS62713.1, AQS63333.1, AQS62714.1
Mixed, incl. Electron transfer activity, and Quinone metabolic process: AQS61000.1, AQS61111.1, hemF, AQS61676.1, HemN, CcoN, CcoO, AQS61827.1, CcoP, AQS61829.1, AQS61830.1, AQS61831.1, CcoG, AQS61833.1, CadA, CcoS, AQS63745.1, AQS63746.1, AQS63831.1, AQS63832.1, NapA, AQS63834.1, AQS63835.1, NapE, AQS63837.1, AQS63838.1, AQS63839.1, AQS63840.1, AQS63841.1, AQS65217.1, AQS63842.1, AQS63843.1, AQS63845.1, AQS63846.1, AQS63847.1, AQS63848.1, AQS63849.1, AQS63850.1, AQS65220.1, AQS63851.1, AQS63852.1, AQS63853.1, AQS63854.1, AQS63856.1, AQS63857.1, AQS65145.1, AQS65146.1, NosZ, NosD, AQS65149.1, AQS65150.1, AQS65151.1, AQS65385.1
Mixed, incl. Nitrogen metabolism, and Quinone metabolic process: AQS61111.1, AQS63831.1, AQS63832.1, NapA, AQS63834.1, AQS63835.1, NapE, AQS63837.1, AQS63838.1, AQS63839.1, AQS63840.1, AQS63841.1, AQS65217.1, AQS63842.1, AQS63843.1, AQS63845.1, AQS63846.1, AQS63847.1, AQS63848.1, AQS63849.1, AQS63850.1, AQS65220.1, AQS63851.1, AQS63852.1, AQS63853.1, AQS63854.1, AQS63856.1, AQS63857.1, AQS65145.1, AQS65146.1, NosZ, NosD, AQS65149.1, AQS65150.1, AQS65151.1, AQS65385.1
Mixed, incl. Nitrogen metabolism, and Quinone metabolic process: AQS63831.1, AQS63832.1, NapA, AQS63834.1, AQS63835.1, NapE, AQS63837.1, AQS63838.1, AQS63839.1, AQS63840.1, AQS63841.1, AQS65217.1, AQS63842.1, AQS63843.1, AQS63847.1, AQS63849.1, AQS63850.1, AQS65220.1, AQS63851.1, AQS63852.1, AQS63853.1, AQS65145.1, AQS65146.1, NosZ, NosD, AQS65149.1, AQS65150.1, AQS65151.1, AQS65385.1
Mixed, incl. Cytochrome-c oxidase activity, and Uncharacterized conserved protein (DUF2249): AQS63847.1, AQS63849.1, AQS63850.1, AQS65220.1, AQS63851.1, AQS63852.1, AQS63853.1, AQS65145.1, AQS65146.1, NosZ, NosD, AQS65149.1, AQS65150.1, AQS65151.1, AQS65385.1
Mixed, incl. 4Fe-4S binding domain, and Cytochrome C oxidase subunit II, periplasmic domain: AQS65146.1, NosZ, NosD, AQS65150.1, AQS65151.1
Mixed, incl. Cytochrome c oxidase subunit III, and Von Willebrand factor (vWF) type A domain: AQS63847.1, AQS63849.1, AQS63850.1, AQS65220.1, AQS63851.1
Mixed, incl. Quinone metabolic process, and Electron transport: AQS63831.1, AQS63832.1, NapA, AQS63834.1, AQS63835.1, NapE, AQS63837.1, AQS63838.1, AQS63839.1, AQS63840.1, AQS63841.1, AQS65217.1, AQS63842.1, AQS63843.1
Mixed, incl. Peptidase family U32, and NnrS protein: AQS63837.1, AQS63838.1, AQS63839.1, AQS63840.1, AQS63841.1, AQS65217.1, AQS63842.1, AQS63843.1
Mixed, incl. Nitrate assimilation, and 4Fe-4S binding domain: AQS63831.1, AQS63832.1, NapA, AQS63834.1, AQS63835.1
Mixed, incl. Coproporphyrinogen oxidase activity, and Cyclic nucleotide-monophosphate binding domain: AQS61000.1, hemF, AQS61676.1, HemN, CcoN, CcoO, AQS61827.1, CcoP, AQS61829.1, AQS61830.1, AQS61831.1, CcoG, AQS61833.1, CadA, CcoS, AQS63745.1, AQS63746.1
Mixed, incl. Coproporphyrinogen oxidase activity, and Cyclic nucleotide-monophosphate binding domain: AQS61000.1, hemF, AQS61676.1, HemN, CcoN, CcoO, AQS61827.1, CcoP, CcoG, AQS61833.1, CadA, CcoS
Mixed, incl. Respiratory chain, and 4Fe-4S binding domain: CcoN, CcoO, AQS61827.1, CcoP, CcoG, AQS61833.1
RNA polymerase, and Transcription termination: nusG, rpoB, rpoC, rpoA, nusA
Mixed, incl. Ubiquinone and other terpenoid-quinone biosynthesis, and Adenylate kinase activity: AQS61341.1, AQS61526.1, WrbA, AQS61731.1, AQS61734.1, AQS61735.1, AQS61736.1, AQS61918.1, AQS61919.1, AQS63206.1, AQS61921.1, AQS62561.1, AQS62573.1, ubiE, ubiB, AQS65219.1, AQS63844.1, ubiG
Ubiquinone and other terpenoid-quinone biosynthesis, and Farnesyltranstransferase activity: AQS61341.1, AQS61526.1, WrbA, AQS61731.1, AQS61734.1, AQS61735.1, AQS61736.1, AQS62573.1, ubiE, ubiB, AQS65219.1, AQS63844.1, ubiG
Ubiquinone and other terpenoid-quinone biosynthesis: AQS61526.1, AQS62573.1, ubiB, AQS65219.1, AQS63844.1, ubiG
Mixed, incl. Adenylate kinase activity, and Ubiquinone metabolic process: AQS61918.1, AQS61919.1, AQS63206.1, AQS61921.1, AQS62561.1
Aerobic electron transport chain, and Sulfur amino acid transport: cydX, CydB, AQS64083.1, CydC, CydD
Mixed, incl. Prosthetic group metabolic process, and Protein repair: AQS61120.1, AQS61121.1, AQS63138.1, MsrQ, MsrP, AQS61422.1, AQS61423.1, AQS61424.1, AQS61425.1, AQS61426.1, mobB, MobA, AQS61610.1, AQS61611.1, moaA, AQS61612.1, AQS61615.1, moaC, AQS61619.1, AQS61620.1, AQS63169.1, AQS61621.1, AQS62147.1, AQS62148.1, AQS63235.1, rlmJ, MoaD, AQS62157.1, BlaOXA, AQS62321.1, AQS62517.1, moaB, AQS62792.1, AQS62924.1, AQS63365.1, AQS62926.1, AQS63366.1, AQS63051.1, MoeB, AQS63054.1, AQS63739.1, AQS63740.1, AQS65209.1, AQS64560.1, AQS64562.1, AQS64563.1, AQS64564.1, PbpC, AQS64565.1, AQS64568.1, AQS65030.1
Mixed, incl. Prosthetic group metabolic process, and Protein repair: AQS63138.1, MsrQ, MsrP, mobB, MobA, AQS61610.1, AQS61611.1, moaA, AQS61612.1, AQS61615.1, moaC, AQS61619.1, AQS61620.1, AQS63169.1, AQS61621.1, AQS62147.1, AQS62148.1, AQS63235.1, rlmJ, MoaD, AQS62157.1, AQS62517.1, moaB, AQS62924.1, AQS63365.1, AQS62926.1, AQS63366.1, AQS63051.1, MoeB, AQS63054.1, AQS63739.1, AQS63740.1, AQS65209.1, AQS65030.1
Mixed, incl. Prosthetic group metabolic process, and Protein repair: AQS63138.1, MsrQ, MsrP, mobB, MobA, AQS61610.1, AQS61611.1, moaA, AQS61612.1, AQS61615.1, moaC, AQS61619.1, AQS61620.1, AQS63169.1, AQS61621.1, MoaD, AQS62157.1, AQS62517.1, moaB, AQS63051.1, MoeB, AQS63054.1, AQS63739.1, AQS63740.1, AQS65209.1, AQS65030.1
